A KEGG organism pathway
Organism: Methanospirillum purgamenti (Prokaryotes > Archaea > Methanobacteriota > Methanospirillum)
The steps and any description are KEGG's general ones. This genome's genes are matched to them by orthology.

Reaction sequence 1
1) D-Fructose 6-phosphate <=> D-Mannose 6-phosphate. D-Mannose 6-phosphate <=> D-Fructose 6-phosphate (R00772, EC 5.3.1.8). Catalysed by mannose-1-phosphate guanylyltransferase / mannose-6-phosphate isomerase: KHC33_01575.
2) D-Mannose 6-phosphate <=> D-Mannose 1-phosphate (R01818, EC 5.4.2.8). Catalysed by phosphomannomutase / phosphoglucomutase: glmM (KHC33_08080).
3) D-Mannose 1-phosphate => GDP-mannose. GTP + D-Mannose 1-phosphate <=> Diphosphate + GDP-mannose (R00885, EC 2.7.7.13). Catalysed by mannose-1-phosphate guanylyltransferase: KHC33_03510; mannose-1-phosphate guanylyltransferase / mannose-6-phosphate isomerase: KHC33_01575.

Further reactions
D-Fructose 6-phosphate => D-Fructose 1,6-bisphosphate. ATP + D-Fructose 6-phosphate <=> ADP + D-Fructose 1,6-bisphosphate (R00756, EC 2.7.1.11). Catalysed by 6-phosphofructokinase 1: pfkA (KHC33_11615); ATP-dependent phosphofructokinase / diphosphate-dependent phosphofructokinase: KHC33_07450.
D-Fructose 1,6-bisphosphate => D-Fructose 6-phosphate. D-Fructose 1,6-bisphosphate + H2O <=> D-Fructose 6-phosphate + Orthophosphate (R00762, EC 3.1.3.11). Catalysed by fructose-1,6-bisphosphatase I: KHC33_08030.
D-Fructose 6-phosphate <=> D-Fructose 1,6-bisphosphate. Diphosphate + D-Fructose 6-phosphate <=> Orthophosphate + D-Fructose 1,6-bisphosphate (R00764, EC 2.7.1.90). Catalysed by ATP-dependent phosphofructokinase / diphosphate-dependent phosphofructokinase: KHC33_07450.
D-Fructose 1,6-bisphosphate <=> D-Glyceraldehyde 3-phosphate. D-Fructose 1,6-bisphosphate <=> Glycerone phosphate + D-Glyceraldehyde 3-phosphate (R01068, EC 4.1.2.13). Catalysed by fructose-bisphosphate aldolase / 6-deoxy-5-ketofructose 1-phosphate synthase: KHC33_07445; fructose-bisphosphate aldolase / 2-amino-3,7-dideoxy-D-threo-hept-6-ulosonate synthase: KHC33_11765, KHC33_11770.
D-Glyceraldehyde 3-phosphate <=> Glycerone phosphate (R01015, EC 5.3.1.1). Catalysed by triosephosphate isomerase (TIM): tpiA (KHC33_11810).
D-Fructose 1-phosphate <=> Glycerone phosphate + D-Glyceraldehyde (R02568, EC 4.1.2.13). Catalysed by fructose-bisphosphate aldolase / 6-deoxy-5-ketofructose 1-phosphate synthase: KHC33_07445; fructose-bisphosphate aldolase / 2-amino-3,7-dideoxy-D-threo-hept-6-ulosonate synthase: KHC33_11765, KHC33_11770.
L-Fuculose 1-phosphate => (S)-Lactaldehyde + Glycerone phosphate. L-Fuculose 1-phosphate <=> Glycerone phosphate + (S)-Lactaldehyde (R02262, EC 4.1.2.17). Catalysed by L-fuculose-phosphate aldolase: KHC33_00860.

Name of this pathway: Fructose and mannose metabolism - Methanospirillum purgamenti
KEGG pathway mrtj00051
Class: Metabolism > Carbohydrate metabolism

Modules complete in this genome
GDP-Man biosynthesis, Fru-6P => GDP-Man (M01000)
